AHYPO_003194 targets
Amaranthus hypochondriacus, PlantRegMap

Method: promoter scan with the factor's binding motif, no further support

Genes with the motif in their promoter (294):
AHYPO_020456, AHYPO_008561, AHYPO_007080, AHYPO_005493, AHYPO_020676, AHYPO_021962, AHYPO_015582, AHYPO_008793, AHYPO_005072, AHYPO_016585, AHYPO_022517, AHYPO_020495, AHYPO_018223, AHYPO_007288, AHYPO_014741, AHYPO_022545, AHYPO_017518, AHYPO_002022, AHYPO_003048, AHYPO_010243, AHYPO_013369, AHYPO_019041, AHYPO_010288, AHYPO_016694, AHYPO_008701,
AHYPO_007848, AHYPO_004077, AHYPO_016200, AHYPO_006566, AHYPO_011677, AHYPO_012748, AHYPO_012247, AHYPO_016681, AHYPO_003673, AHYPO_005877, AHYPO_014686, AHYPO_015471, AHYPO_020531, AHYPO_003129, AHYPO_007043, AHYPO_022283, AHYPO_016357, AHYPO_009930, AHYPO_015919, AHYPO_019928, AHYPO_009537, AHYPO_009280, AHYPO_013082, AHYPO_010895, AHYPO_011336,
AHYPO_003206, AHYPO_016496, AHYPO_006982, AHYPO_011249, AHYPO_019951, AHYPO_009210, AHYPO_010460, AHYPO_015482, AHYPO_011109, AHYPO_019234, AHYPO_002082, AHYPO_006095, AHYPO_015693, AHYPO_000900, AHYPO_007406, AHYPO_005592, AHYPO_021724, AHYPO_016792, AHYPO_002791, AHYPO_009680, AHYPO_004424, AHYPO_006055, AHYPO_002923, AHYPO_020036, AHYPO_009060,
AHYPO_020034, AHYPO_015957, AHYPO_020527, AHYPO_006388, AHYPO_013882, AHYPO_016941, AHYPO_004489, AHYPO_020098, AHYPO_005848, AHYPO_005350, AHYPO_007416, AHYPO_020249, AHYPO_005979, AHYPO_013190, AHYPO_022759, AHYPO_020738, AHYPO_021063, AHYPO_019112, AHYPO_022407, AHYPO_007938, AHYPO_001709, AHYPO_022917, AHYPO_012333, AHYPO_009361, AHYPO_009175,
AHYPO_002723, AHYPO_014646, AHYPO_022056, AHYPO_022439, AHYPO_008190, AHYPO_004060, AHYPO_009339, AHYPO_010479, AHYPO_014866, AHYPO_000006, AHYPO_003862, AHYPO_009883, AHYPO_019639, AHYPO_003599, AHYPO_014912, AHYPO_011193, AHYPO_020553, AHYPO_016608, AHYPO_021898, AHYPO_013483, AHYPO_007340, AHYPO_001307, AHYPO_003317, AHYPO_011077, AHYPO_013114,
AHYPO_020982, AHYPO_013031, AHYPO_003705, AHYPO_002510, AHYPO_000884, AHYPO_001308, AHYPO_015648, AHYPO_009116, AHYPO_018806, AHYPO_017042, AHYPO_011345, AHYPO_022812, AHYPO_010782, AHYPO_005336, AHYPO_000768, AHYPO_007092, AHYPO_004238, AHYPO_011767, AHYPO_020905, AHYPO_004157, AHYPO_016818, AHYPO_005142, AHYPO_018431, AHYPO_004348, AHYPO_003685,
AHYPO_009987, AHYPO_021064, AHYPO_017259, AHYPO_018923, AHYPO_013880, AHYPO_003711, AHYPO_016046, AHYPO_017174, AHYPO_000540, AHYPO_011272, AHYPO_008163, AHYPO_007000, AHYPO_004743, AHYPO_020442, AHYPO_007510, AHYPO_000511, AHYPO_006458, AHYPO_002783, AHYPO_002887, AHYPO_000600, AHYPO_008583, AHYPO_019321, AHYPO_004114, AHYPO_003467, AHYPO_003176,
AHYPO_013697, AHYPO_018650, AHYPO_002287, AHYPO_017986, AHYPO_002718, AHYPO_010862, AHYPO_009328, AHYPO_015526, AHYPO_005515, AHYPO_022373, AHYPO_004774, AHYPO_000426, AHYPO_012831, AHYPO_008411, AHYPO_010755, AHYPO_022222, AHYPO_006049, AHYPO_022466, AHYPO_020636, AHYPO_018870, AHYPO_012704, AHYPO_015566, AHYPO_000376, AHYPO_013138, AHYPO_002158,
AHYPO_012038, AHYPO_021217, AHYPO_019825, AHYPO_011671, AHYPO_009879, AHYPO_009015, AHYPO_020992, AHYPO_016513, AHYPO_015992, AHYPO_003855, AHYPO_012580, AHYPO_021516, AHYPO_008671, AHYPO_003270, AHYPO_017735, AHYPO_019526, AHYPO_002590, AHYPO_010250, AHYPO_001865, AHYPO_010917, AHYPO_021185, AHYPO_012988, AHYPO_003003, AHYPO_001073, AHYPO_013437,
AHYPO_014723, AHYPO_000257, AHYPO_021449, AHYPO_003558, AHYPO_017890, AHYPO_014989, AHYPO_020043, AHYPO_006211, AHYPO_001384, AHYPO_000283, AHYPO_020253, AHYPO_015047, AHYPO_002081, AHYPO_010914, AHYPO_003366, AHYPO_020654, AHYPO_011372, AHYPO_019266, AHYPO_016775, AHYPO_019745, AHYPO_011029, AHYPO_003763, AHYPO_004622, AHYPO_013937, AHYPO_001086,
AHYPO_000552, AHYPO_019346, AHYPO_013111, AHYPO_015409, AHYPO_000105, AHYPO_000022, AHYPO_011471, AHYPO_022468, AHYPO_015987, AHYPO_000973, AHYPO_000164, AHYPO_004034, AHYPO_013044, AHYPO_008362, AHYPO_012683, AHYPO_009349, AHYPO_012578, AHYPO_002713, AHYPO_001463, AHYPO_023003, AHYPO_007435, AHYPO_000887, AHYPO_014453, AHYPO_014817, AHYPO_012632,
AHYPO_002476, AHYPO_011120, AHYPO_022194, AHYPO_000106, AHYPO_002832, AHYPO_015996, AHYPO_002831, AHYPO_018217, AHYPO_010030, AHYPO_007436, AHYPO_007675, AHYPO_002825, AHYPO_005875, AHYPO_001851, AHYPO_010027, AHYPO_002720, AHYPO_004139, AHYPO_017472, AHYPO_001325
